Organism: Arabidopsis thaliana
Source: MapMan bin assignment (MapMan store resource 532)

Genes assigned to this bin (1):
- RAD54 (DNA repair/recombination protein)

MapMan bin: Chromatin organisation > nucleosome remodeling > other chromatin remodeling activities > Rad54-like group > chromatin remodeling factor (RAD54)
Identifier: 12.4.8.1.1
Parent bin: Chromatin organisation > nucleosome remodeling > other chromatin remodeling activities > Rad54-like group
